FMN biosynthesis in Roseicyclus elongatus DSM 19469

Class: Cofactor biosynthesis. Proteins placed by automatic annotation (unreviewed entries).

Sub-pathway: FMN from riboflavin (ATP route)
Step 1 of 1: riboflavin kinase (EC 2.7.1.26); FAD synthase (EC 2.7.7.2). Genes: roselon_01961 (W8S636)
  riboflavin + ATP = FMN + ADP + H(+) [RHEA:14357]
  FMN + ATP + H(+) = FAD + diphosphate [RHEA:17237]
